Organism: Mus musculus
Source: Rat Genome Database disease ontology annotations
Evidence codes: ISO sequence orthology

Genes annotated directly (3):
- Angpt2 (angiopoietin 2): ISO PMID:16628643
- Pkhd1: ISO from ClinVar PMID:12846734
- Wdr19 (WD repeat domain 19): ISO PMID:25726036

Disease: Caroli disease
A bile duct disease that is characterized by abnormal dilatation of the intrahepatic bile ducts.
Identifier: DOID:0050876
Synonyms: Caroli's disease; Carolis Disease
Parent terms: is a ciliopathy; is a choledochal cyst
